Thiamine diphosphate biosynthesis in [Mycoplasma] falconis

Class: Cofactor biosynthesis. Proteins placed by automatic annotation (unreviewed entries).

Member: tRNA uracil 4-sulfurtransferase (EC 2.8.1.4). Genes: thiI (FJO69_02900, A0A501X7Q6)
  [ThiI sulfur-carrier protein]-S-sulfanyl-L-cysteine + a uridine in tRNA + 2 reduced [2Fe-2S]-[ferredoxin] + ATP + H(+) = [ThiI sulfur-carrier protein]-L-cysteine + a 4-thiouridine in tRNA + 2 oxidized [2Fe-2S]-[ferredoxin] + AMP + diphosphate [RHEA:24176]
  [ThiS sulfur-carrier protein]-C-terminal Gly-Gly-AMP + S-sulfanyl-L-cysteinyl-[cysteine desulfurase] + AH2 = [ThiS sulfur-carrier protein]-C-terminal-Gly-aminoethanethioate + L-cysteinyl-[cysteine desulfurase] + A + AMP + 2 H(+) [RHEA:43340]
